Organism: Planctomyces SH-PL14, genome GCF_001610835.1 (Planctomycetota); 5 of 24 orthologous groups of one pathway present.

- CysG, Uroporphyrinogen-III C-methyltransferase (COG0007; EC 2.1.1.107): VT03_RS32050 (WP_075096774.1, 507 aa)
  uroporphyrinogen III + 2 S-adenosyl-L-methionine = precorrin-2 + 2 S-adenosyl-L-homocysteine + H(+)
- CobL, Precorrin-6B methylase 2 (COG2242; EC 2.1.1.132): VT03_RS07365 (WP_197489235.1, 509 aa), VT03_RS26770 (WP_075095846.1, 190 aa)
  precorrin-6B + 2 S-adenosyl-L-methionine = precorrin-8X + 2 S-adenosyl-L-homocysteine + CO2 + 3 H(+)
- CobN, Cobalamin biosynthesis protein CobN, Mg-chelatase (COG1429; EC 6.6.1.2): VT03_RS10550 (WP_075092949.1, 1410 aa)
  hydrogenobyrinate a,c-diamide + Co(2+) + ATP + H2O = cob(II)yrinate a,c diamide + ADP + phosphate + 5 H(+)
- PduO, Cob(II)alamin adenosyltransferase (COG2096; EC 2.5.1.17): VT03_RS28040 (WP_075096071.1, 191 aa)
  (1) 2 cob(II)alamin + reduced [electron-transfer flavoprotein] + 2 ATP = 2 adenosylcob(III)alamin + 2 triphosphate + oxidized [electron-transfer flavoprotein] + 3 H(+). (2) 2 cob(II)yrinate a,c diamide + reduced [electron-transfer flavoprotein] + 2 ATP = 2 adenosylcob(III)yrinate a,c-diamide + 2 triphosphate + oxidized [electron-transfer flavoprotein] + 3 H(+)
- SirB, Sirohydrochlorin ferrochelatase (COG2138; EC 4.99.1.3): VT03_RS25210 (WP_075095562.1, 123 aa)
  (1) Co-sirohydrochlorin + 2 H(+) = sirohydrochlorin + Co(2+). (2) Co-precorrin-2 + 3 H(+) = precorrin-2 + Co(2+)
Not found in this genome: CobF (COG2243), CobJ (COG1010), CobM (COG2875), CobK (COG2099), CobL (COG2241), CobH (COG2082), CobB (COG1797), CobT2 (COG4547), BtuR (COG2109), CobQ (COG1492), CbiB (COG1270), CobY (COG2266), CobU (COG2087), CobS (COG0368), CbiK (COG4822), CbiG (COG2073), CbiD (COG1903), CobT (COG2038), CbiZ (COG1865)

Pathway or system: Cobalamine/B12 biosynthesis.
